EMBL GEMs Sphaerochaeta pleomorpha str Grapes: Fatty Acid Metabolism
Organism: Sphaerochaeta pleomorpha str Grapes
6 reactions.
The model file names no subsystems; reactions are grouped by the subsystem or pathway that their identifiers have in BiGG, VMH, KEGG or MetaCyc, so a group may be only a fragment of its pathway.

- ATP + 9 Coenzyme A + 7 Flavin adenine dinucleotide oxidized + 8 H2O + 8 Nicotinamide adenine dinucleotide + Octadecenoate (n-C18:1) → 9 Acetyl-CoA + AMP + 7 Flavin adenine dinucleotide reduced + 8 H+ + 8 Nicotinamide adenine dinucleotide - reduced + Diphosphate in the cytosol. FAO10, no gene assigned.
- Acetyl-CoA + 8 H+ + 3 Malonyl-CoA + 6 Nicotinamide adenine dinucleotide phosphate - reduced → 3 CO2 + 4 Coenzyme A + 2 H2O + 6 Nicotinamide adenine dinucleotide phosphate + Octanoate (n-C8:0) in the cytosol. Fatty acid synthase  n C80   lumped reaction (EC 2.3.1.85), no gene assigned.
- Decanoate (n-C10:0) + 3 H+ + Malonyl-CoA + 2 Nicotinamide adenine dinucleotide phosphate - reduced → CO2 + Coenzyme A + Dodecanoate (n-C12:0) + H2O + 2 Nicotinamide adenine dinucleotide phosphate in the cytosol. Fatty acid synthase  n C120 (EC 2.3.1.85), no gene assigned.
- H2O + Phosphatidylethanolamine (dihexadecanoyl, n-C16:0) → 2-Acyl-sn-glycero-3-phosphoethanolamine (n-C16:0) + H+ + Hexadecanoate (n-C16:0) in the cytosol. PLIPA1E160 (EC 3.1.1.32), no gene assigned.
- H2O + Phosphatidylethanolamine (dioctadecanoyl, n-C18:0) → 2-Acyl-sn-glycero-3-phosphoethanolamine (n-C18:0) + H+ + Octadecanoate (n-C18:0) in the cytosol. PLIPA1E180 (EC 3.1.1.32), no gene assigned.
- ATP + 9 Coenzyme A + 8 Flavin adenine dinucleotide oxidized + 8 H2O + 8 Nicotinamide adenine dinucleotide + Octadecanoate (n-C18:0) → 9 Acetyl-CoA + AMP + 8 Flavin adenine dinucleotide reduced + 8 H+ + 8 Nicotinamide adenine dinucleotide - reduced + Diphosphate in the cytosol. Fatty acid oxidation (octadecanoate), no gene assigned.